AGORA2 Burkholderia cenocepacia J2315: Geraniol degradation
Organism: Burkholderia cenocepacia J2315
3 reactions and 16 genes.

1. geranyl-diphosphate diphosphate-lyase [(3R)-linalool-forming] (GDPDPL)
   Geranyl diphosphate + H2O <-> (3R)-Linalool + Diphosphate  (cytosol)
   Genes: QU43_RS48590 or WL90_RS12095

2. geranial:NAD+ oxidoreductase (GRNLOR)
   H2O + NAD+ + trans-Citral <-> Geranic acid + 2 H+ + NADH  (cytosol)
   Genes: QU43_RS59315 or asd

3. 3-hydroxy-5-methylhex-4-enoyl-CoA:NAD+ oxidoreductase (HMHOR)
   3-Hydroxy-5-methylhex-4-enoyl-CoA + NAD+ <-> 5-Methyl-3-oxo-4-hexenoyl-CoA + H+ + NADH  (cytosol)
   Genes: QU43_RS40140 or QU43_RS46435 or QU43_RS40975 or WP_006483967.1 or QU43_RS65840 or WL90_RS09940 or QU43_RS42670 or QU43_RS72330 or WP_006485315.1 or WP_006485745.1 or WL90_RS20705 or WP_006493286.1

Genes: QU43_RS48590, WL90_RS12095, QU43_RS59315, asd, QU43_RS40140, QU43_RS46435, QU43_RS40975, WP_006483967.1, QU43_RS65840, WL90_RS09940, QU43_RS42670, QU43_RS72330, WP_006485315.1, WP_006485745.1, WL90_RS20705, WP_006493286.1